A KEGG organism pathway
Organism: Limnoglobus roseus (Prokaryotes > Bacteria > Planctomycetota > Limnoglobus)
Genes are placed on KEGG's reference pathway by orthology. The organism may not use every step.

## Reactions
* 3-Chloro-2-methyldienelactone => 3-Chloro-2-methylmaleylacetate. 3-Chloro-2-methyldienelactone + H2O <=> 3-Chloro-2-methylmaleylacetate (R09220, EC 3.1.1.45). Catalysed by carboxymethylenebutenolidase: PX52LOC_05930, PX52LOC_00276.
* 2-Chloro-5-methyl-cis-dienelactone => 2-Chloro-5-methylmaleylacetate. 2-Chloro-5-methyl-cis-dienelactone + H2O <=> 2-Chloro-5-methylmaleylacetate (R09222, EC 3.1.1.45). Catalysed by carboxymethylenebutenolidase: PX52LOC_05930, PX52LOC_00276.

This pathway is Toluene degradation - Limnoglobus roseus.
KEGG pathway lrs00623
Class: Metabolism > Xenobiotics biodegradation and metabolism
